Organism: Mus musculus (translated from human by orthology)

Regulation collected from pathway and interaction resources:
1. Ar (Androgen receptor) induces transcription of [this gene product] [TRRUST, DoRothEA confidence D; PMID 11223178]
2. Erg (Transcriptional regulator ERG) induces transcription of [this gene product] [ExTRI, NTNU.Curated, TRRUST, DoRothEA confidence D; PMID 21814574]
3. Pou2f1 induces transcription of [this gene product] [ExTRI, NTNU.Curated; PMID 8887646]

Target: Crisp1
Identifier: Q03401
Protein name: Cysteine-rich secretory protein 1